One subsystem of EMBL GEMs Granulicella tundricola MP5ACTX9, a genome-scale metabolic model of Granulicella tundricola MP5ACTX9: 3 reactions and 5 genes.
The model file names no subsystems; reactions are grouped by the subsystem or pathway that their identifiers have in BiGG, VMH, KEGG or MetaCyc, so a group may be only a fragment of its pathway.

1. Phosphoribosylformylglycinamidine synthase, EC 6.3.5.3
   ATP + N2-Formyl-N1-(5-phospho-D-ribosyl)glycinamide + L-Glutamine + H2O => ADP + 2-(Formamido)-N1-(5-phospho-D-ribosyl)acetamidine + L-Glutamate + 2 H+ + Phosphate  (cytosol)
   Genes: WP_013579715.1 and WP_013581668.1 and WP_013582009.1

2. Phosphoribosylaminoimidazole synthetase, EC 6.3.3.1
   ATP + 2-(Formamido)-N1-(5-phospho-D-ribosyl)acetamidine => ADP + 5-amino-1-(5-phospho-D-ribosyl)imidazole + H+ + Phosphate  (cytosol)
   Genes: WP_013581889.1

3. Uricase, EC 1.7.3.3
   2 H2O + O2 + Urate => Allantoin + CO2 + Hydrogen peroxide  (cytosol)
   Genes: WP_013581209.1

Genes: WP_013581889.1, WP_013579715.1, WP_013581668.1, WP_013582009.1, WP_013581209.1

Subsystem: Nucleotides and nucleic acids